Pathway: polyol pathway
Species: Mus musculus
Database: Rat Genome Database Pathway Ontology annotations
Description: The polyol pathway is triggered by excess glucose which is reduced to sorbitol in the first step which requires NADPH as a cofactor. Sorbitol is eventually converted to fructose. Sorbitol, which is membrane impermeable and metabolites of fructose which can lead to the production of AGEs (advance glycation endproduct), along with other pathways affected by a hyperglycemic state are thought to be associated with the pathophysiology of diabetic retinopathy. The intermediate sorbitol in the pathway is a sugar alcohol; sugar alcohols are a class of polyols - alcohol molecules with multiple hydroxyl groups.
Identifier: PW:0001520
Parent terms: is a carbohydrate metabolic pathway; is a glucose reduction pathway
Evidence codes: ISO sequence orthology

Genes annotated directly (1):
- Akr1b1 (aldo-keto reductase family 1 member B): ISO PMID:11370705
